Organism: Hydrogenivirga caldilitoris. Proteins placed by automatic annotation (unreviewed entries).

Sub-pathway: (R)-pantoate from 3-methyl-2-oxobutanoate
Step 1 of 2: 3-methyl-2-oxobutanoate hydroxymethyltransferase (EC 2.1.2.11). Genes: panB (BCF55_0934, A0A497XQX3)
  (6R)-5,10-methylene-5,6,7,8-tetrahydrofolate + 3-methyl-2-oxobutanoate + H2O = 2-dehydropantoate + (6S)-5,6,7,8-tetrahydrofolate [RHEA:11824]
Step 2 of 2: 2-dehydropantoate 2-reductase (EC 1.1.1.169). Genes: BCF55_1029 (A0A497XP44)
  (R)-pantoate + NADP(+) = 2-dehydropantoate + NADPH + H(+) [RHEA:16233]

Sub-pathway: beta-alanine from L-aspartate
Step 1 of 1: aspartate 1-decarboxylase (EC 4.1.1.11). Genes: panD (BCF55_0494, A0A497XMZ5)
  L-aspartate + H(+) = beta-alanine + CO2 [RHEA:19497]

Sub-pathway: (R)-pantothenate from (R)-pantoate and beta-alanine
Step 1 of 1: pantoate--beta-alanine ligase (AMP-forming) (EC 6.3.2.1). Genes: panC (BCF55_0179, A0A497XP55)
  (R)-pantoate + beta-alanine + ATP = (R)-pantothenate + AMP + diphosphate + H(+) [RHEA:10912]

Pathway: (R)-pantothenate biosynthesis (cofactor biosynthesis) in Hydrogenivirga caldilitoris.
